# Protein homeostasis > ubiquitin-proteasome system > ubiquitin-fold protein deconjugation > RUB deconjugation > COP9 signalosome complex > component CSN4

Organism: Aquilegia oxysepala
Source: MapMan bin assignment (PLAZA 5.0)

Genes assigned to this bin (1):
- Aqoxy6G01049

Identifier: 19.2.3.3.1.4
Parent bin: Protein homeostasis > ubiquitin-proteasome system > ubiquitin-fold protein deconjugation > RUB deconjugation > COP9 signalosome complex
